Cytoskeleton organisation > nuclear dynamics > nuclear movement > SUN-WIP cytoskeleton-nucleoskeleton-linker complex > inner nuclear envelope component Cter-SUN
Cucumis sativus L., MapMan bin assignment (PLAZA 5.0)

Identifier: 20.4.2.1.1
Parent bin: Cytoskeleton organisation > nuclear dynamics > nuclear movement > SUN-WIP cytoskeleton-nucleoskeleton-linker complex

Genes assigned to this bin (1):
- CsaV3_6G004570
